Organism: Pseudorhodobacter antarcticus. Proteins placed by automatic annotation (unreviewed entries).

Sub-pathway: AMP from IMP
Step 1 of 2: adenylosuccinate synthase (EC 6.3.4.4). Genes: purA (SAMN05216227_101482, A0A1H8GP97)
  IMP + L-aspartate + GTP = N(6)-(1,2-dicarboxyethyl)-AMP + GDP + phosphate + 2 H(+) [RHEA:15753]
Step 2 of 2: adenylosuccinate lyase (EC 4.3.2.2). Genes: SAMN05216227_100692 (A0A1H8D6K3)
  (2S)-2-[5-amino-1-(5-phospho-beta-D-ribosyl)imidazole-4-carboxamido]succinate = 5-amino-1-(5-phospho-beta-D-ribosyl)imidazole-4-carboxamide + fumarate [RHEA:23920]
  N(6)-(1,2-dicarboxyethyl)-AMP = fumarate + AMP [RHEA:16853]

Pathway: AMP biosynthesis via de novo pathway (purine metabolism) in Pseudorhodobacter antarcticus.
